GDP-L-fucose biosynthesis via de novo pathway in Spirosoma oryzae

Class: Nucleotide-sugar biosynthesis. Proteins placed by automatic annotation (unreviewed entries).

Sub-pathway: GDP-L-fucose from GDP-alpha-D-mannose
Step 2 of 2: GDP-L-fucose synthase (EC 1.1.1.271). Genes: fcl (CLV58_12014, A0A2T0SHC1)
  GDP-beta-L-fucose + NADP(+) = GDP-4-dehydro-alpha-D-rhamnose + NADPH + H(+) [RHEA:18885]
